DNA replication in Moraxella lacunata

Class: Genetic information processing. Proteins placed by automatic annotation (unreviewed entries).

Member: ribonucleoside-diphosphate reductase (EC 1.17.4.1). Genes: nrdA (NCTC7911_00945, A0A378QF81)
  a 2'-deoxyribonucleoside 5'-diphosphate + [thioredoxin]-disulfide + H2O = a ribonucleoside 5'-diphosphate + [thioredoxin]-dithiol [RHEA:23252]
Other members. Genes: nrdB (NCTC7911_00577, A0A1V4H1B3)
